Pathway: Cobalamin transport and metabolism - Burkholderia orbicola
KEGG pathway bcm04980
Organism: Burkholderia orbicola (Prokaryotes > Bacteria > Betaproteobacteria > Burkholderia)
Projected from a reference pathway through KEGG orthologs, so not all of it need apply to this organism.
Class: Organismal Systems > Digestive system

[Interactions and regulation (reference wiring, genes placed by orthology)]
* Bcenmc03_0704 [MMAB] activates Cob(II)alamin by binding.

[Genes]
* Bcenmc03_0704: ATP--cobalamin adenosyltransferase [K00798; EC 2.5.1.17]
* Bcenmc03_2931: homocysteine S-methyltransferase [K00548; EC 2.1.1.13]
* Bcenmc03_2932: methionine synthase [K00548; EC 2.1.1.13]
